Cholesterol biosynthesis in Leptinotarsa decemlineata

Class: Steroid biosynthesis. Proteins placed by automatic annotation (unreviewed entries).

Member: diphosphomevalonate decarboxylase (EC 4.1.1.33). Genes: A0A0H4J596
  (R)-5-diphosphomevalonate + ATP = isopentenyl diphosphate + ADP + CO2 + phosphate [RHEA:23732]
